MapMan bin: Phytohormone action > brassinosteroid > biosynthesis > steroid 3-dehydrogenase (CPD)
Species: Oryza sativa Japonica Group
Database: MapMan bin assignment (MapMan store resource 541)
Identifier: 11.3.1.2
Parent bin: Phytohormone action > brassinosteroid > biosynthesis

Genes assigned to this bin (2):
- LOC4349746 (cytochrome P450 90A3-like)
- LOC4351461 (cytochrome P450 90A4-like)
